IMP biosynthesis via de novo pathway in Marinicella litoralis

Class: Purine metabolism. Proteins placed by automatic annotation (unreviewed entries).

Sub-pathway: IMP from 5-formamido-1-(5-phospho-D-ribosyl)imidazole-4-carboxamide
Step 1 of 1: IMP cyclohydrolase (EC 3.5.4.10); phosphoribosylaminoimidazolecarboxamide formyltransferase (EC 2.1.2.3). Genes: purH (C8D91_0169, A0A4R6XXI0)
  IMP + H2O = 5-formamido-1-(5-phospho-D-ribosyl)imidazole-4-carboxamide [RHEA:18445]
  (6R)-10-formyltetrahydrofolate + 5-amino-1-(5-phospho-beta-D-ribosyl)imidazole-4-carboxamide = 5-formamido-1-(5-phospho-D-ribosyl)imidazole-4-carboxamide + (6S)-5,6,7,8-tetrahydrofolate [RHEA:22192]

Sub-pathway: N(1)-(5-phospho-D-ribosyl)glycinamide from 5-phospho-alpha-D-ribose 1-diphosphate
Step 1 of 2: amidophosphoribosyltransferase (EC 2.4.2.14). Genes: purF (C8D91_2747, A0A4R6XGA6)
  5-phospho-beta-D-ribosylamine + L-glutamate + diphosphate = 5-phospho-alpha-D-ribose 1-diphosphate + L-glutamine + H2O [RHEA:14905]
Step 2 of 2: phosphoribosylamine--glycine ligase (EC 6.3.4.13). Genes: purD (C8D91_0168, A0A4R6Y2S8)
  5-phospho-beta-D-ribosylamine + glycine + ATP = N(1)-(5-phospho-beta-D-ribosyl)glycinamide + ADP + phosphate + H(+) [RHEA:17453]

Sub-pathway: N(2)-formyl-N(1)-(5-phospho-D-ribosyl)glycinamide from N(1)-(5-phospho-D-ribosyl)glycinamide (10-formyl THF route)
Step 1 of 1: phosphoribosylglycinamide formyltransferase 1 (EC 2.1.2.2). Genes: purN (C8D91_2798, A0A4R6XAR9)
  N(1)-(5-phospho-beta-D-ribosyl)glycinamide + (6R)-10-formyltetrahydrofolate = N(2)-formyl-N(1)-(5-phospho-beta-D-ribosyl)glycinamide + (6S)-5,6,7,8-tetrahydrofolate + H(+) [RHEA:15053]

Sub-pathway: N(2)-formyl-N(1)-(5-phospho-D-ribosyl)glycinamide from N(1)-(5-phospho-D-ribosyl)glycinamide (formate route)
Step 1 of 1: phosphoribosylglycinamide formyltransferase 2 (EC 6.3.1.21). Genes: purT (C8D91_2203, A0A4R6XPZ9)
  N(1)-(5-phospho-beta-D-ribosyl)glycinamide + formate + ATP = N(2)-formyl-N(1)-(5-phospho-beta-D-ribosyl)glycinamide + ADP + phosphate + H(+) [RHEA:24829]

Sub-pathway: 5-amino-1-(5-phospho-D-ribosyl)imidazole from N(2)-formyl-N(1)-(5-phospho-D-ribosyl)glycinamide
Step 1 of 2: phosphoribosylformylglycinamidine synthase (EC 6.3.5.3). Genes: purL (C8D91_1773, A0A4R6XMB2)
  N(2)-formyl-N(1)-(5-phospho-beta-D-ribosyl)glycinamide + L-glutamine + ATP + H2O = 2-formamido-N(1)-(5-O-phospho-beta-D-ribosyl)acetamidine + L-glutamate + ADP + phosphate + H(+) [RHEA:17129]
Step 2 of 2: phosphoribosylformylglycinamidine cyclo-ligase (EC 6.3.3.1). Genes: purM (C8D91_2797, A0A4V3DGZ8)
  2-formamido-N(1)-(5-O-phospho-beta-D-ribosyl)acetamidine + ATP = 5-amino-1-(5-phospho-beta-D-ribosyl)imidazole + ADP + phosphate + H(+) [RHEA:23032]

Sub-pathway: 5-amino-1-(5-phospho-D-ribosyl)imidazole-4-carboxylate from 5-amino-1-(5-phospho-D-ribosyl)imidazole (N5-CAIR route)
Step 1 of 2: 5-(carboxyamino)imidazole ribonucleotide synthase (EC 6.3.4.18). Genes: purK (C8D91_2238, A0A4R6XG25)
  5-amino-1-(5-phospho-beta-D-ribosyl)imidazole + hydrogencarbonate + ATP = 5-carboxyamino-1-(5-phospho-D-ribosyl)imidazole + ADP + phosphate + 2 H(+) [RHEA:19317]
Step 2 of 2: 5-(carboxyamino)imidazole ribonucleotide mutase (EC 5.4.99.18). Genes: purE (C8D91_2239, A0A4R6XM20)
  5-carboxyamino-1-(5-phospho-D-ribosyl)imidazole + H(+) = 5-amino-1-(5-phospho-D-ribosyl)imidazole-4-carboxylate [RHEA:13193]

Sub-pathway: 5-amino-1-(5-phospho-D-ribosyl)imidazole-4-carboxamide from 5-amino-1-(5-phospho-D-ribosyl)imidazole-4-carboxylate
Step 1 of 2: phosphoribosylaminoimidazolesuccinocarboxamide synthase (EC 6.3.2.6). Genes: purC (C8D91_2144, A0A4R6XPA3)
  5-amino-1-(5-phospho-D-ribosyl)imidazole-4-carboxylate + L-aspartate + ATP = (2S)-2-[5-amino-1-(5-phospho-beta-D-ribosyl)imidazole-4-carboxamido]succinate + ADP + phosphate + 2 H(+) [RHEA:22628]
Step 2 of 2: adenylosuccinate lyase (EC 4.3.2.2). Genes: C8D91_1029 (A0A4R6Y0T7)
  (2S)-2-[5-amino-1-(5-phospho-beta-D-ribosyl)imidazole-4-carboxamido]succinate = 5-amino-1-(5-phospho-beta-D-ribosyl)imidazole-4-carboxamide + fumarate [RHEA:23920]
  N(6)-(1,2-dicarboxyethyl)-AMP = fumarate + AMP [RHEA:16853]
